One subsystem of EMBL GEMs Methylobrevis pamukkalensis PK2, a genome-scale metabolic model of Methylobrevis pamukkalensis PK2: 97 reactions and 73 genes.
The model file names no subsystems; reactions are grouped by the subsystem or pathway that their identifiers have in BiGG, VMH, KEGG or MetaCyc, so a group may be only a fragment of its pathway.

reaction | equation | compartment | EC | gene rule | PMID
4-aminobenzoate synthase | 4-amino-4-deoxychorismate -> 4-Aminobenzoate + H+ + Pyruvate | cytosol | 4.1.3.38 | WP_069307523.1 | -
1-deoxy-D-xylulose 5-phosphate synthase | Glyceraldehyde 3-phosphate + H+ + Pyruvate -> CO2 + 1-deoxy-D-xylulose 5-phosphate | cytosol | 2.2.1.7 | - | -
1-deoxy-D-xylulose reductoisomerase | 1-deoxy-D-xylulose 5-phosphate + H+ + Nicotinamide adenine dinucleotide phosphate - reduced -> 2-C-methyl-D-erythritol 4-phosphate + Nicotinamide adenine dinucleotide phosphate | cytosol | 1.1.1.267 | WP_069306410.1 | -
2-C-methyl-D-erythritol 4-phosphate cytidylyltransferase | 2-C-methyl-D-erythritol 4-phosphate + CTP + H+ -> 4-(cytidine 5'-diphospho)-2-C-methyl-D-erythritol + Diphosphate | cytosol | 2.7.7.60 | - | -
4-(cytidine 5'-diphospho)-2-C-methyl-D-erythritol kinase | 4-(cytidine 5'-diphospho)-2-C-methyl-D-erythritol + ATP -> 2-phospho-4-(cytidine 5'-diphospho)-2-C-methyl-D-erythritol + ADP + H+ | cytosol | 2.7.1.148 | WP_069308053.1 | -
2-C-methyl-D-erythritol 2,4-cyclodiphosphate synthase | 2-phospho-4-(cytidine 5'-diphospho)-2-C-methyl-D-erythritol -> 2-C-methyl-D-erythritol 2,4-cyclodiphosphate + CMP | cytosol | 4.6.1.12 | - | -
2C-methyl-D-erythritol 2,4 cyclodiphosphate dehydratase | 2-C-methyl-D-erythritol 2,4-cyclodiphosphate + Nicotinamide adenine dinucleotide - reduced -> 1-hydroxy-2-methyl-2-(E)-butenyl 4-diphosphate + H2O + Nicotinamide adenine dinucleotide | cytosol | - | WP_069305616.1 | -
1-hydroxy-2-methyl-2-(E)-butenyl 4-diphosphate reductase (dmpp) | H+ + 1-hydroxy-2-methyl-2-(E)-butenyl 4-diphosphate + Nicotinamide adenine dinucleotide - reduced -> Dimethylallyl diphosphate + H2O + Nicotinamide adenine dinucleotide | cytosol | 1.17.1.2 | WP_069305831.1 or WP_083255552.1 | -
Dimethylallyltranstransferase | Dimethylallyl diphosphate + Isopentenyl diphosphate -> Geranyl diphosphate + Diphosphate | cytosol | 2.5.1.1 | - | -
Geranyltranstransferase | Geranyl diphosphate + Isopentenyl diphosphate -> Farnesyl diphosphate + Diphosphate | cytosol | 2.5.1.10 | WP_069307415.1 | -
Heme O synthase | Farnesyl diphosphate + H2O + Protoheme -> Heme O + Diphosphate | cytosol | 2.5.1.- | WP_069306073.1 | -
Octaprenyl pyrophosphate synthase | Farnesyl diphosphate + 5 Isopentenyl diphosphate -> All-trans-Octaprenyl diphosphate + 5 Diphosphate | cytosol | 2.5.1.90 | - | -
1,4-dihydroxy-2-naphthoate octaprenyltransferase | 1,4-Dihydroxy-2-naphthoate + All-trans-Octaprenyl diphosphate -> 2-Demethylmenaquinone 8 + CO2 + H+ + Diphosphate | cytosol | - | - | -
Undecaprenyl diphosphate synthase | Farnesyl diphosphate + 8 Isopentenyl diphosphate -> 8 Diphosphate + Undecaprenyl diphosphate | cytosol | 2.5.1, 2.5.1.31, 2.5.1. | WP_069306408.1 | -
1-hydroxy-2-methyl-2-(E)-butenyl 4-diphosphate reductase (ipdp) | H+ + 1-hydroxy-2-methyl-2-(E)-butenyl 4-diphosphate + Nicotinamide adenine dinucleotide - reduced -> H2O + Isopentenyl diphosphate + Nicotinamide adenine dinucleotide | cytosol | 1.17.1.2 | WP_069305831.1 or WP_083255552.1 | -
Pyridoxine 5'-phosphate synthase | 1-deoxy-D-xylulose 5-phosphate + Nicotinamide adenine dinucleotide + O-Phospho-4-hydroxy-L-threonine -> CO2 + H+ + 2 H2O + Nicotinamide adenine dinucleotide - reduced + Pyridoxine 5'-phosphate + Phosphate | cytosol | - | WP_069307062.1 and WP_069307528.1 | -
Pyridoxine 5'-phosphate oxidase | O2 + Pyridoxine 5'-phosphate -> Hydrogen peroxide + Pyridoxal 5'-phosphate | cytosol | 1.4.3.5 | WP_069307395.1 | -
D-alanine transaminase | D-Alanine + Pyridoxal 5'-phosphate -> Pyridoxamine 5'-phosphate + Pyruvate | cytosol | - | WP_069308122.1 | -
Hypothetical enyme | H2O + Pyridoxamine 5'-phosphate -> Phosphate + Pyridoxamine | cytosol | 3.1.3.74 | - | -
Pyridoxamine 5'-phosphate oxidase | H2O + O2 + Pyridoxamine 5'-phosphate -> Hydrogen peroxide + Ammonium + Pyridoxal 5'-phosphate | cytosol | 1.4.3.5 | WP_069307395.1 | -
Alanine transaminase | L-Alanine + Pyridoxal 5'-phosphate -> Pyridoxamine 5'-phosphate + Pyruvate | cytosol | - | WP_069308122.1 | -
S-adenosylmethione:2-demthylmenaquinole methyltransferase (menaquinone 8) | 2-Demethylmenaquinol 8 + S-Adenosyl-L-methionine -> S-Adenosyl-L-homocysteine + H+ + Menaquinol 8 | cytosol | 2.1.1.163 | WP_069306280.1 or WP_083255881.1 | -
Aspartate 1-decarboxylase | L-Aspartate + H+ -> Beta-Alanine + CO2 | cytosol | 4.1.1.15 | WP_069305652.1 | -
Pantothenate synthase | Beta-Alanine + ATP + (R)-Pantoate -> AMP + H+ + (R)-Pantothenate + Diphosphate | cytosol | 6.3.2.1 | - | -
Pantothenate kinase | ATP + (R)-Pantothenate -> D-4'-Phosphopantothenate + ADP + H+ | cytosol | 2.7.1.33 | WP_069308421.1 | -
Phosphopantothenate-cysteine ligase | D-4'-Phosphopantothenate + CTP + L-Cysteine -> N-((R)-4-Phosphopantothenoyl)-L-cysteine + CMP + H+ + Diphosphate | cytosol | 6.3.2.5 | WP_069308422.1 | -
Phosphopantothenoylcysteine decarboxylase | N-((R)-4-Phosphopantothenoyl)-L-cysteine + H+ -> CO2 + Pantetheine 4'-phosphate | cytosol | 4.1.1.36 | WP_069308422.1 | -
Pantetheine-phosphate adenylyltransferase | ATP + H+ + Pantetheine 4'-phosphate -> Dephospho-CoA + Diphosphate | cytosol | 2.7.7.3 | - | -
Dephospho-CoA kinase | ATP + Dephospho-CoA -> ADP + Coenzyme A + H+ | cytosol | 2.7.1.24 | WP_069305692.1 | -
L-aspartate oxidase | L-Aspartate + Menaquinone 8 -> H+ + Iminoaspartate + Menaquinol 8 | cytosol | - | - | -
Quinolinate synthase | Dihydroxyacetone phosphate + Iminoaspartate -> 2 H2O + Phosphate + Quinolinate | cytosol | 2.5.1.72 | WP_069305573.1 | -
Nicotinate-nucleotide diphosphorylase (carboxylating) | 2 H+ + 5-Phospho-alpha-D-ribose 1-diphosphate + Quinolinate -> CO2 + Nicotinate D-ribonucleotide + Diphosphate | cytosol | 2.4.2.19 | WP_069305574.1 | -
Cyclic pyranopterin monophosphate synthase | GTP + H2O -> Cyclic pyranopterin monophosphate + Diphosphate | cytosol | 4.1.99.18 | WP_069307223.1 and WP_069308146.1 | -
Molybdopterin synthase | Cyclic pyranopterin monophosphate + Cu2+ + 2 MoaD Protein with thiocarboxylate -> 5 H+ + 2 MoaD Protein with carboxylate + Molybdopterin | cytosol | - | - | -
Molybdopterin synthase sulfurylase | ATP + H+ + MoaD Protein with carboxylate -> MoaD Protein with bound AMP + Diphosphate | cytosol | - | - | -
MoaD sulfuration (nadh, assumed) | IscS with bound sulfur + MoaD Protein with bound AMP + Nicotinamide adenine dinucleotide - reduced -> AMP + IscS sulfur acceptor protein + MoaD Protein with thiocarboxylate + Nicotinamide adenine dinucleotide | cytosol | - | - | -
ISC Cysteine desulfuration | L-Cysteine + IscS sulfur acceptor protein -> L-Alanine + IscS with bound sulfur | cytosol | - | - | -
Molybdopterin adenylyltransferase | ATP + H+ + Molybdopterin -> Adenylated molybdopterin + Diphosphate | cytosol | 2.7.7.75 | WP_069307638.1 | -
Bis-molybdenum cofactor synthase | Molybdenum cofactor + Adenylated molybdopterin -> AMP + Bis-molybdenum cofactor + Cu2+ | cytosol | - | WP_069307221.1 or WP_069308145.1 | -
Bis-molybdopterin guanine dinucleotide synthase (single GDP) | Bis-molybdenum cofactor + GTP + H+ -> Bis-molybdopterin mono-guanine dinucleotide + Diphosphate | cytosol | - | WP_083255718.1 | -
Bis-molybdopterin guanine dinucleotide synthase | Bis-molybdopterin mono-guanine dinucleotide + GTP + H+ -> Bis-molybdopterin guanine dinucleotide + Diphosphate | cytosol | - | WP_083255718.1 | -
Molybdenum cofactor synthase | 2 H+ + Molybdate + Adenylated molybdopterin -> AMP + Cu2+ + H2O + Molybdenum cofactor | cytosol | - | WP_069307221.1 or WP_069308145.1 | -
Dihydrofolate synthase | ATP + Dihydropteroate + L-Glutamate -> ADP + 7,8-Dihydrofolate + H+ + Phosphate | cytosol | 6.3.2.17 | WP_069306260.1 or WP_069306287.1 | -
Dihydrofolate reductase | 7,8-Dihydrofolate + H+ + Nicotinamide adenine dinucleotide phosphate - reduced <-> Nicotinamide adenine dinucleotide phosphate + 5,6,7,8-Tetrahydrofolate | cytosol | 1.5.1.3 | WP_083255540.1 or WP_083255632.1 | -
1,4-dihydroxy-2-napthoyl-CoA synthase | H+ + O-Succinylbenzoyl-CoA -> 1,4-dihydroxy-2-napthoyl-CoA + H2O | cytosol | - | - | -
1,4-dihydroxy-2-napthoyl-CoA thioesterase | 1,4-dihydroxy-2-napthoyl-CoA + H2O -> Coenzyme A + 1,4-Dihydroxy-2-naphthoate + H+ | cytosol | - | WP_069307752.1 | -
Erythrose 4-phosphate dehydrogenase | D-Erythrose 4-phosphate + H2O + Nicotinamide adenine dinucleotide <-> 4-Phospho-D-erythronate + 2 H+ + Nicotinamide adenine dinucleotide - reduced | cytosol | 1.2.1.72 | - | -
Erythronate 4-phosphate (4per) dehydrogenase | 4-Phospho-D-erythronate + Nicotinamide adenine dinucleotide <-> H+ + Nicotinamide adenine dinucleotide - reduced + 2-Oxo-3-hydroxy-4-phosphobutanoate | cytosol | 1.1.1.290 | WP_069308288.1 | -
O-Phospho-4-hydroxy-L-threonine:2-oxoglutarate aminotransferase | L-Glutamate + 2-Oxo-3-hydroxy-4-phosphobutanoate <-> 2-Oxoglutarate + O-Phospho-4-hydroxy-L-threonine | cytosol | 2.6.1.52 | - | -
4-Hydroxy-L-threonine synthase | H2O + O-Phospho-4-hydroxy-L-threonine -> 4-Hydroxy-L-threonine + Phosphate | cytosol | 4.2.3.1 | WP_069306079.1 | -
4-Hydroxy-L-threonine kinase | 4-Hydroxy-L-threonine + ATP -> ADP + H+ + O-Phospho-4-hydroxy-L-threonine | cytosol | 2.7.1 | - | -
FAD reductase | Flavin adenine dinucleotide oxidized + H+ + Nicotinamide adenine dinucleotide - reduced -> Flavin adenine dinucleotide reduced + Nicotinamide adenine dinucleotide | cytosol | 1.5.1.45 | WP_083255640.1 | -
Gamma-glutamylcysteine synthetase | ATP + L-Cysteine + L-Glutamate -> ADP + Gamma-L-Glutamyl-L-cysteine + H+ + Phosphate | cytosol | 6.3.2.2 | - | -
Glutathione synthetase | ATP + Gamma-L-Glutamyl-L-cysteine + Glycine -> ADP + Reduced glutathione + H+ + Phosphate | cytosol | 6.3.2.3 | WP_069308222.1 | -
Glutathione oxidoreductase | Oxidized glutathione + H+ + Nicotinamide adenine dinucleotide phosphate - reduced <-> 2 Reduced glutathione + Nicotinamide adenine dinucleotide phosphate | cytosol | 1.8.1.7 | WP_069306821.1 | -
Glutathione hydralase (periplasmic) | Reduced glutathione + H2O -> Cys-Gly + L-Glutamate | periplasm | 3.4.19, 3.4.19.13 | - | -
GTP cyclohydrolase I | GTP + H2O -> 2-Amino-4-hydroxy-6-(erythro-1,2,3-trihydroxypropyl)dihydropteridine triphosphate + Formate + H+ | cytosol | 3.5.4.16 | WP_069307362.1 | -
Dihydroneopterin triphosphate pyrophosphatase | 2-Amino-4-hydroxy-6-(erythro-1,2,3-trihydroxypropyl)dihydropteridine triphosphate + H2O -> Dihydroneopterin monophosphate + H+ + Diphosphate | cytosol | 3.6.1.67 | WP_069305406.1 or WP_069305552.1 or WP_069307904.1 or WP_083255499.1 or WP_083255513.1 | -
Dihydroneopterin monophosphate dephosphorylase | Dihydroneopterin monophosphate + H2O -> Dihydroneopterin + Phosphate | cytosol | 3.6.1.- | WP_069305406.1 or WP_069305552.1 or WP_083255499.1 or WP_083255513.1 | -
Hydroxyethylthiazole kinase | 4-Methyl-5-(2-hydroxyethyl)-thiazole + ATP -> 4-Methyl-5-(2-phosphoethyl)-thiazole + ADP + H+ | cytosol | 2.7.1.50 | - | -
Thiamine-phosphate diphosphorylase | 2-Methyl-4-amino-5-hydroxymethylpyrimidine diphosphate + 4-Methyl-5-(2-phosphoethyl)-thiazole + H+ -> Diphosphate + Thiamin monophosphate | cytosol | 2.5.1.3 | WP_069307191.1 or WP_083255544.1 | -
Thiamine-phosphate kinase | ATP + Thiamin monophosphate -> ADP + Thiamine diphosphate | cytosol | 2.7.4.16 | WP_069306503.1 | -
Acidphosphatase | 2 H2O + Thiamine diphosphate -> H+ + 2 Phosphate + Thiamin | cytosol | 3.1.3.2 | - | -
Hydroxymethylpyrimidine kinase (ATP) | 4-Amino-5-hydroxymethyl-2-methylpyrimidine + ATP -> 4-Amino-2-methyl-5-phosphomethylpyrimidine + ADP + H+ | cytosol | 2.7.1.49 | WP_069307191.1 | -
Phosphomethylpyrimidine kinase | 4-Amino-2-methyl-5-phosphomethylpyrimidine + ATP -> 2-Methyl-4-amino-5-hydroxymethylpyrimidine diphosphate + ADP | cytosol | 2.7.4.7 | WP_069307191.1 | -
Isochorismate synthase | Chorismate <-> Isochorismate | cytosol | 5.4.4.2 | - | -
Isochorismatase | H2O + Isochorismate -> 2,3-Dihydro-2,3-dihydroxybenzoate + Pyruvate | cytosol | 3.3.2.1 | - | -
2,3-dihydro-2,3-dihydroxybenzoate dehydrogenase | 2,3-Dihydro-2,3-dihydroxybenzoate + Nicotinamide adenine dinucleotide <-> 2,3-Dihydroxybenzoate + H+ + Nicotinamide adenine dinucleotide - reduced | cytosol | 1.3.1.28 | WP_069306633.1 or WP_069306992.1 | -
2,3-dihydroxybenzoate adenylate synthase | 2,3-Dihydroxybenzoate + ATP + H+ -> (2,3-Dihydroxybenzoyl)adenylate + Diphosphate | cytosol | 2.7.7.58 | - | -
Enterochelin synthase | 3 (2,3-Dihydroxybenzoyl)adenylate + 3 L-seryl-AMP -> 6 AMP + Enterochelin + 6 H+ | cytosol | - | - | -
3-methyl-2-oxobutanoate hydroxymethyltransferase | 3-Methyl-2-oxobutanoate + H2O + 5,10-Methylenetetrahydrofolate -> 2-Dehydropantoate + 5,6,7,8-Tetrahydrofolate | cytosol | 2.1.2.11 | WP_069305491.1 | -
2-dehydropantoate 2-reductase | 2-Dehydropantoate + H+ + Nicotinamide adenine dinucleotide phosphate - reduced -> Nicotinamide adenine dinucleotide phosphate + (R)-Pantoate | cytosol | 1.1.1.169 | WP_069307050.1 or WP_069308183.1 | -
NAD diphosphatase | H2O + Nicotinamide adenine dinucleotide -> AMP + 2 H+ + NMN | cytosol | 3.6.1.9 | WP_069307792.1 or WP_083255888.1 | -
NAD kinase | ATP + Nicotinamide adenine dinucleotide -> ADP + H+ + Nicotinamide adenine dinucleotide phosphate | cytosol | 2.7.1.23 | WP_069305779.1 | -
NAD synthase (nh3) | ATP + Deamino-NAD+ + Ammonium -> AMP + H+ + Nicotinamide adenine dinucleotide + Diphosphate | cytosol | 6.3.1.5 | WP_069306803.1 | -
Nicotinamidase | H2O + Nicotinamide -> Nicotinate + Ammonium | cytosol | 3.5.1.19 | WP_069305352.1 or WP_069307252.1 | -
Nicotinic acid mononucleotide pyrophosphorylase | ATP + H2O + Nicotinate + 5-Phospho-alpha-D-ribose 1-diphosphate -> ADP + Nicotinate D-ribonucleotide + Phosphate + Diphosphate | cytosol | 6.3.4.21 | WP_069307100.1 | -
Pyridoxal kinase | ATP + Pyridoxal -> ADP + H+ + Pyridoxal 5'-phosphate | cytosol | 2.7.1.35 | WP_069305329.1 | -
Riboflavin kinase | ATP + Riboflavin -> ADP + FMN + H+ | cytosol | 2.7.1.26 | WP_069306050.1 or WP_069307271.1 | -
FMN adenylyltransferase | ATP + FMN + H+ -> Flavin adenine dinucleotide oxidized + Diphosphate | cytosol | 2.7.7.2 | WP_069306050.1 | -
FMN reductase | FMN + H+ + Nicotinamide adenine dinucleotide - reduced -> Reduced FMN + Nicotinamide adenine dinucleotide | cytosol | 1.5.1.42 | WP_069305966.1 or WP_069307666.1 or WP_083255520.1 | -
FMN reductase | FMN + H+ + Nicotinamide adenine dinucleotide phosphate - reduced -> Reduced FMN + Nicotinamide adenine dinucleotide phosphate | cytosol | 1.5.1.39 | WP_069305966.1 or WP_083255520.1 | -
Ribosylnicotinamide kinase | ATP + N Ribosylnicotinamide C11H15N2O5 -> ADP + H+ + NMN | cytosol | 2.7.1.22 | WP_069305510.1 | -
(L-seryl)adenylate synthase | ATP + H+ + L-Serine <-> Diphosphate + L-seryl-AMP | cytosol | - | WP_083255422.1 | -
Coproporphyrinogen oxidase (O2 required) | Coproporphyrinogen III + 2 H+ + O2 -> 2 CO2 + 2 H2O + Protoporphyrinogen IX | cytosol | 1.3.3.3 | - | -
Protoporphyrinogen oxidase (aerobic) | 1.5 O2 + Protoporphyrinogen IX -> 3 H2O + Protoporphyrin | cytosol | 1.3.3.4 | WP_083255430.1 | -
Ferrochelatase | Fe2+ + Protoporphyrin -> 2 H+ + Protoheme | cytosol | 4.99.1.1 | WP_069308172.1 | -
Glutamate-1-semialdehyde aminotransferase | L-Glutamate 1-semialdehyde <-> 5-Amino-4-oxopentanoate | cytosol | 5.4.3.8 | WP_069308131.1 | -
Porphobilinogen synthase | 2 5-Amino-4-oxopentanoate -> H+ + 2 H2O + Porphobilinogen | cytosol | 4.2.1.24 | - | -
Hydroxymethylbilane synthase | H2O + 4 Porphobilinogen -> Hydroxymethylbilane + 4 Ammonium | cytosol | 4.3.1.8 | - | -
Uroporphyrinogen-III synthase | Hydroxymethylbilane -> H2O + Uroporphyrinogen III | cytosol | 4.2.1.75 | - | -
Uroporphyrinogen methyltransferase | 2 S-Adenosyl-L-methionine + Uroporphyrinogen III -> 2 S-Adenosyl-L-homocysteine + Dihydrosirohydrochlorin + H+ | cytosol | 2.1.1.107 | WP_069306629.1 | -
Sirohydrochlorin dehydrogenase (NAD) | Dihydrosirohydrochlorin + Nicotinamide adenine dinucleotide -> H+ + Nicotinamide adenine dinucleotide - reduced + Sirohydrochlorin | cytosol | 1.3.1.76 | WP_069306629.1 | -
Sirohydrochlorin ferrochelatase | Fe2+ + Sirohydrochlorin -> 3 H+ + Siroheme | cytosol | 4.99.1.4 | WP_069306629.1 | -
Uroporphyrinogen decarboxylase (uroporphyrinogen III) | 4 H+ + Uroporphyrinogen III -> 4 CO2 + Coproporphyrinogen III | cytosol | 4.1.1.37 | WP_069305689.1 | -
Glutamyl-tRNA reductase | L-Glutamyl-tRNA(Glu) + H+ + Nicotinamide adenine dinucleotide phosphate - reduced -> L-Glutamate 1-semialdehyde + Nicotinamide adenine dinucleotide phosphate + TRNA (Glu) | cytosol | 1.2.1.70 | - | -
Glutamyl-tRNA synthetase | ATP + L-Glutamate + TRNA (Glu) -> AMP + L-Glutamyl-tRNA(Glu) + Diphosphate | cytosol | 6.1.1.24 | WP_069306416.1 or WP_069306864.1 | -

Genes: WP_069306079.1, WP_069307523.1, WP_069308122.1, WP_069306280.1, WP_083255881.1, WP_069305652.1, WP_069307221.1, WP_069308145.1, WP_083255718.1, WP_069308053.1, WP_069307223.1, WP_069308146.1, WP_069306633.1, WP_069306992.1, WP_083255540.1, WP_083255632.1, WP_069306260.1, WP_069306287.1, WP_069307752.1, WP_069305831.1, WP_083255552.1, WP_069305406.1, WP_069305552.1, WP_083255499.1, WP_083255513.1, WP_069307904.1, WP_069305692.1, WP_069307050.1, WP_069308183.1, WP_069306410.1, WP_083255640.1, WP_069308172.1, WP_069306050.1, WP_069305966.1, WP_069307666.1, WP_083255520.1, WP_069308131.1, WP_069306416.1, WP_069306864.1, WP_069307415.1, WP_069306821.1, WP_069308222.1, WP_069307362.1, WP_069306073.1, WP_069307191.1, WP_069305616.1, WP_069305491.1, WP_069307638.1, WP_069307792.1, WP_083255888.1, WP_069305779.1, WP_069306803.1, WP_069307100.1, WP_069305352.1, WP_069307252.1, WP_069305574.1, WP_069307395.1, WP_069307062.1, WP_069307528.1, WP_069308288.1, WP_069308421.1, WP_069308422.1, WP_083255430.1, WP_069305329.1, WP_069305573.1, WP_069307271.1, WP_069305510.1, WP_083255422.1, WP_069306629.1, WP_069306503.1, WP_083255544.1, WP_069306408.1, WP_069305689.1

Subsystem: Cofactor and Prosthetic Group Biosynthesis